# Predicted complex ARHGDIA-PARK7
Organism: Homo sapiens
Complex Portal accession: CPX-18459

Components:
- ARHGDIA (Rho GDP-dissociation inhibitor 1, UniProt P52565)
- PARK7 (Parkinson disease protein 7, UniProt Q99497)

hu.MAP: huMAP3_12800.1
Evidence: machine learning method evidence used in automatic assertion (ECO:0008004)